AGORA2 Klebsiella oxytoca CAV1099, a genome-scale metabolic model of Klebsiella oxytoca CAV1099: subsystems with one or two reactions
Reactions are grouped by the subsystem they have in other AGORA2 strains.

Polycyclic aromatic hydrocarbon degradation
1. Salicylate hydroxylase (EC 1.14.13.1) (1H2NPTH)
   1-Hydroxy-2-naphthoate + 2 H+ + NADH + O2 -> 1,2-Naphthalenediol + CO2 + H2O + NAD+  (cytoplasm)
   Genes: Klebsiella_oxytoca_CAV1099__.RAST.CDS.1359
2. salicylate,NADH:oxygen oxidoreductase (1-hydroxylating, decarboxylating) (SALCACD), EC 1.14.13.1
   H+ + NADH + O2 + Salicylic acid, o-Hydroxybenzoic acid -> Catechol + CO2 + H2O + NAD+  (cytoplasm)
   Genes: Klebsiella_oxytoca_CAV1099__.RAST.CDS.1359

Carbon fixation pathways in prokaryotes
1. 3-Hydroxypropionyl-CoA hydro-lyase (3HPCOAHL)
   3-hydroxypropanoyl-CoA(4-) <-> H2O + acryloyl-CoA(4-)  (cytoplasm)
   Genes: Klebsiella_oxytoca_CAV1099__.RAST.CDS.5236 or Klebsiella_oxytoca_CAV1099__.RAST.CDS.3238

Aminobenzoate degradation
1. 4-Nitrophenyl phosphate phosphohydrolase (4NTPPH2), EC 3.1.3.1, 3.1.3.2, 3.1.3.41
   4-nitrophenyl phosphate(2-) + H2O -> H+ + phosphate + 4-Hydroxynitrobenzene, p-Nitrophenol  (cytoplasm)
   Genes: Klebsiella_oxytoca_CAV1099__.RAST.CDS.2292

Methane metabolism
1. 6-phospho-3-hexuloisomerase (6P3HXI), EC 5.3.1.27
   D-arabino-6-Phospho-hex-3-ulose <-> D-Fructose 6-phosphate  (cytoplasm)
   Genes: Klebsiella_oxytoca_CAV1099__.RAST.CDS.4515 or Klebsiella_oxytoca_CAV1099__.RAST.CDS.4526

Phosphonate and phosphinate metabolism
1. 2 aminoethylphosphonate pyruvate transaminase (AEPPT), EC 2.6.1.37
   (2-Aminoethyl)phosphonate + Pyruvate -> L-alanine + Phosphonoacetaldehyde  (cytoplasm)
   Genes: Klebsiella_oxytoca_CAV1099__.RAST.CDS.3591

Biosynthesis of siderophore group nonribosomal peptides
1. isochorismatase (ICHORT), EC 3.3.2.1
   H2O + Isochorismate -> 2,3-Dihydro-2,3-dihydroxybenzoate + Pyruvate  (cytoplasm)
   Genes: Klebsiella_oxytoca_CAV1099__.RAST.CDS.1842 or Klebsiella_oxytoca_CAV1099__.RAST.CDS.862 or Klebsiella_oxytoca_CAV1099__.RAST.CDS.2304
2. 2,3-dihydro-2,3-dihydroxybenzoate dehydrogenase (DHBD), EC 1.3.1.28
   2,3-Dihydro-2,3-dihydroxybenzoate + NAD+ <-> 2,3-Dihydroxybenzoate + H+ + NADH  (cytoplasm)
   Genes: Klebsiella_oxytoca_CAV1099__.RAST.CDS.1841

Nucleotide sugar metabolism
1. Glucose-1-Phosphate Thymidylyltransferase (G1PTT), EC 2.7.7.24
   dTTP + D-Glucose 1-phosphate + H+ -> dTDP-glucose(2-) + Diphosphate  (cytoplasm)
   Genes: Klebsiella_oxytoca_CAV1099__.RAST.CDS.3290
2. DTDPglucose 4, 6-Dehydratase (TDPGDH), EC 4.2.1.46
   dTDP-glucose(2-) -> dTDP-4-dehydro-6-deoxy-alpha-D-glucose(2-) + H2O  (cytoplasm)
   Genes: Klebsiella_oxytoca_CAV1099__.RAST.CDS.5599 or Klebsiella_oxytoca_CAV1099__.RAST.CDS.3291 or Klebsiella_oxytoca_CAV1099__.RAST.CDS.5594

tRNA Charging
1. glutamyl-tRNA reductase (GLUTRR), EC 1.2.1.70
   L-Glutamyl-tRNA(Glu) + H+ + NADPH -> L-Glutamate 1-semialdehyde + NADP+ + tRNA (Glu)  (cytoplasm)
   Genes: Klebsiella_oxytoca_CAV1099__.RAST.CDS.6089
2. Glutamyl-tRNA synthetase (GLUTRS), EC 6.1.1.17
   ATP + L-glutamate + tRNA (Glu) -> AMP + L-Glutamyl-tRNA(Glu) + Diphosphate  (cytoplasm)
   Genes: Klebsiella_oxytoca_CAV1099__.RAST.CDS.5214

Miscellaneous
1. Carboxylic Acid Dissociation (H2CO3D), EC 4.2.1.1
   CO2 + H2O <-> H+ + Bicarbonate  (cytoplasm)
   Genes: Klebsiella_oxytoca_CAV1099__.RAST.CDS.156 or Klebsiella_oxytoca_CAV1099__.RAST.CDS.4014 or Klebsiella_oxytoca_CAV1099__.RAST.CDS.2542

Drug metabolism
1. H+/K+ Gastric/Non-Gastric P-ATPase And ABC ATPase, periplasmatic (HKtpp), EC 3.6.3.10, 3.6.3.12
   ATP [cytoplasm] + H2O [cytoplasm] + potassium [periplasm] -> ADP [cytoplasm] + H+ [periplasm] + potassium [cytoplasm] + phosphate [cytoplasm]
2. NAD(P) transhydrogenase, periplasmatic (THD2pp), EC 1.6.1.1
   2 H+ [periplasm] + NADH [cytoplasm] + NADP+ [cytoplasm] -> 2 H+ [cytoplasm] + NAD+ [cytoplasm] + NADPH [cytoplasm]

Squalene and cholesterol synthesis
1. Isopentenyl-Diphosphate D-Isomerase (IPDDI), EC 5.3.3.2
   Isopentenyl diphosphate <-> Dimethylallyl diphosphate  (cytoplasm)
   Genes: Klebsiella_oxytoca_CAV1099__.RAST.CDS.4492

Aminophosphonate metabolism
1. phosphonoacetaldehyde hydrolase (PACTH), EC 3.11.1.1
   H2O + Phosphonoacetaldehyde -> Acetaldehyde + phosphate  (cytoplasm)
   Genes: Klebsiella_oxytoca_CAV1099__.RAST.CDS.3590

Oxidative phosphorylation
1. Inorganic Diphosphatase (PPA), EC 3.6.1.1
   H2O + Diphosphate -> H+ + 2 phosphate  (cytoplasm)
   Genes: Klebsiella_oxytoca_CAV1099__.RAST.CDS.2977 or Klebsiella_oxytoca_CAV1099__.RAST.CDS.692

Lipoate metabolism
1. RE1944 (RE1944C), EC 2.3.1.65
   ATP + Lipoate <-> lipoyl-AMP(1-) + Diphosphate  (cytoplasm)
   Genes: Klebsiella_oxytoca_CAV1099__.RAST.CDS.5643 or Klebsiella_oxytoca_CAV1099__.RAST.CDS.2725 or Klebsiella_oxytoca_CAV1099__.RAST.CDS.2724

Selenoamino acid metabolism
1. Selenophosphate Synthase (SELNPS), EC 2.7.9.3
   ATP + H2O + Selenide -> AMP + phosphate + Selenophosphate  (cytoplasm)
   Genes: Klebsiella_oxytoca_CAV1099__.RAST.CDS.1091